EMBL GEMs Butyrivibrio hungatei NK4A153: Valine, leucine, and isoleucine metabolism
Organism: Butyrivibrio hungatei NK4A153
15 reactions and 13 genes.
The model file names no subsystems; reactions are grouped by the subsystem or pathway that their identifiers have in BiGG, VMH, KEGG or MetaCyc, so a group may be only a fragment of its pathway.

- H+ + 2 Pyruvate => (S)-2-Acetolactate + CO2 in the cytosol. Acetolactate synthase (EC 2.2.1.6), encoded by WP_027208839.1 or WP_027208851.1 or (WP_026654681.1 and WP_027208851.1) or (WP_027208354.1 and WP_027208851.1) or (WP_027208840.1 and WP_027208851.1).
- (R)-2,3-Dihydroxy-3-methylbutanoate + NADP+ <=> (S)-2-Acetolactate + H+ + NADPH in the cytosol. Ketol-acid reductoisomerase (2,3-dihydroxy-3-methylbutanoate) (EC 1.1.1.86), encoded by WP_027208841.1.
- (R)-2,3-Dihydroxy-3-methylbutanoate => 3-Methyl-2-oxobutanoate + H2O in the cytosol. Dihydroxy-acid dehydratase (2,3-dihydroxy-3-methylbutanoate) (EC 4.2.1.9), encoded by WP_026666851.1.
- 3-Methyl-2-oxobutanoate + Acetyl-CoA + H2O => 3-Carboxy-3-hydroxy-4-methylpentanoate + CoA + H+ in the cytosol. 2-isopropylmalate synthase (EC 2.3.3.13), encoded by WP_026656880.1.
- 2-Isopropylmaleate + H2O <=> 3-Carboxy-3-hydroxy-4-methylpentanoate in the cytosol. 2-isopropylmalate hydratase (EC 4.2.1.33), encoded by WP_026654685.1 and WP_026654686.1.
- 2-Oxoglutarate + L-Valine <=> 3-Methyl-2-oxobutanoate + L-Glutamate in the cytosol. Valine transaminase (EC 2.6.1.6), encoded by WP_081670598.1.
- 2-Oxoglutarate + L-Isoleucine <=> (S)-3-Methyl-2-oxopentanoate + L-Glutamate in the cytosol. Isoleucine transaminase (EC 2.6.1.42), encoded by WP_081670598.1.
- 2-Oxoglutarate + L-Leucine <=> 4-Methyl-2-oxopentanoate + L-Glutamate in the cytosol. Leucine transaminase (EC 2.6.1.67), encoded by WP_081670598.1.
- 3-Carboxy-2-hydroxy-4-methylpentanoate + NAD+ => 3-Carboxy-4-methyl-2-oxopentanoate + H+ + NADH in the cytosol. 3-isopropylmalate dehydrogenase (EC 1.1.1.85), encoded by WP_026654710.1.
- 3-Carboxy-4-methyl-2-oxopentanoate + H+ => 4-Methyl-2-oxopentanoate + CO2 in the cytosol. 2-Oxo-4-methyl-3-carboxypentanoate decarboxylation (EC 1.1.1.85), encoded by WP_026654710.1 (can also be spontaneous).
- 3-Carboxy-2-hydroxy-4-methylpentanoate <=> 2-Isopropylmaleate + H2O in the cytosol. 3-isopropylmalate dehydratase (EC 4.2.1.33), encoded by WP_026654685.1 and WP_026654686.1.
- L-Threonine => 2-Oxobutanoate + Ammonium in the cytosol. L-threonine deaminase (EC 4.3.1.19), encoded by WP_027208320.1.
- 2-Oxobutanoate + H+ + Pyruvate => (S)-2-Aceto-2-hydroxybutanoate + CO2 in the cytosol. 2-aceto-2-hydroxybutanoate synthase (EC 2.2.1.6), encoded by (WP_026654681.1 and WP_027208839.1) or (WP_026654681.1 and WP_027208851.1) or (WP_027208354.1 and WP_027208851.1) or (WP_027208840.1 and WP_027208851.1).
- (S)-2-Aceto-2-hydroxybutanoate + H+ + NADPH <=> (R)-2,3-Dihydroxy-3-methylpentanoate + NADP+ in the cytosol. Ketol-acid reductoisomerase (2-Acetolactate) (EC 1.1.1.86), encoded by WP_027208841.1.
- (R)-2,3-Dihydroxy-3-methylpentanoate => (S)-3-Methyl-2-oxopentanoate + H2O in the cytosol. Dihydroxy-acid dehydratase (2,3-dihydroxy-3-methylpentanoate) (EC 4.2.1.9), encoded by WP_026666851.1.

Genes: WP_026654681.1, WP_027208839.1, WP_027208851.1, WP_027208354.1, WP_027208840.1, WP_026666851.1, WP_081670598.1, WP_026654710.1, WP_026654685.1, WP_026654686.1, WP_026656880.1, WP_027208841.1, WP_027208320.1